Organism: Mus musculus
Source: Rat Genome Database disease ontology annotations
Evidence codes: ISO sequence orthology

Genes annotated directly (58):
- Abca4 (ATP-binding cassette, sub-family A member 4): ISO from ClinVar PMID:11017087
- Abcc9 (ATP-binding cassette, sub-family C member 9): ISO from ClinVar PMID:22608503
- Abcg8 (ATP binding cassette subfamily G member 8): ISO from ClinVar PMID:11099417
- Adcy5 (adenylate cyclase 5): ISO from ClinVar PMID:11310626
- Arhgap1 (Rho GTPase activating protein 1): ISO from ClinVar PMID:25741868
- Arid1b (AT-rich interaction domain 1B): ISO from ClinVar PMID:23815551
- Atp1a2 (ATPase, Na+/K+ transporting, alpha 2 polypeptide): ISO from ClinVar PMID:25741868
- Atp1a3 (ATPase, Na+/K+ transporting, alpha 3 polypeptide): ISO from ClinVar PMID:22924536
- Bptf (bromodomain PHD finger transcription factor): ISO from ClinVar PMID:28942966
- Capn1 (calpain 1): ISO from ClinVar PMID:17576681
- Cd40lg (CD40 ligand): ISO from ClinVar PMID:10366125
- Chd8 (chromodomain helicase DNA binding protein 8): ISO from ClinVar PMID:25741868
- Csf3 (colony stimulating factor 3 (granulocyte)): ISO from CTD PMID:10864982
- Cyc1 (cytochrome c-1): ISO from ClinVar PMID:28492532
- Dars1 (aspartyl-tRNA synthetase 1): ISO from ClinVar PMID:28492532
- Dhx37 (DEAH-box helicase 37): ISO from ClinVar PMID:28492532
- Dnah11 (dynein, axonemal, heavy chain 11): ISO from ClinVar PMID:25741868
- Dync2i1 (dynein 2 intermediate chain 1): ISO from ClinVar PMID:25741868
- Efemp1 (epidermal growth factor-containing fibulin-like extracellular matrix protein 1): ISO from ClinVar PMID:25741868
- Frmd5 (FERM domain containing 5): ISO from ClinVar PMID:25741868
- Gck (glucokinase): ISO from ClinVar PMID:19790256
- Gk (glycerol kinase): ISO from ClinVar PMID:25741868
- Gnrh1 (gonadotropin releasing hormone 1): ISO from CTD PMID:12910066
- Grin2a (glutamate receptor, ionotropic, NMDA2A (epsilon 1)): ISO from ClinVar PMID:26467025
- Hadha (hydroxyacyl-CoA dehydrogenase trifunctional multienzyme complex subunit alpha): ISO from ClinVar PMID:10352164
- Ifna2 (interferon alpha 2): ISO from CTD PMID:15951019
- Il21r (interleukin 21 receptor): ISO from ClinVar PMID:22235133
- Il6 (interleukin 6): ISO from CTD PMID:7537110
- Kcna1 (potassium voltage-gated channel, shaker-related subfamily, member 1): ISO from ClinVar PMID:28492532
- Kdm5c (lysine demethylase 5C): ISO from ClinVar PMID:19826449
- L2hgdh (L-2-hydroxyglutarate dehydrogenase): ISO from ClinVar PMID:16134148
- Lama1 (laminin, alpha 1): ISO from ClinVar PMID:25741868
- Mpo (myeloperoxidase): ISO from ClinVar PMID:15108282
- mt-Nd6 (NADH dehydrogenase 6, mitochondrial): ISO from ClinVar PMID:25741868
- mt-Th (tRNA histidine, mitochondrial): ISO from ClinVar PMID:31965079
- mt-Tl1 (tRNA leucine 1, mitochondrial): ISO from ClinVar PMID:10799437
- Nexmif (neurite extension and migration factor): ISO from ClinVar PMID:25741868
- Nf1 (neurofibromin 1): ISO from ClinVar PMID:10712197
- Nlrp3 (NLR family, pyrin domain containing 3): ISO from ClinVar PMID:11687797
- Npc1 (NPC intracellular cholesterol transporter 1): ISO from ClinVar PMID:10521290
- Opa1 (OPA1, mitochondrial dynamin like GTPase): ISO from ClinVar PMID:25741868
- Oxt (oxytocin): ISO from CTD PMID:7080326
- Pik3ca (phosphatidylinositol-4,5-bisphosphate 3-kinase catalytic subunit alpha): ISO from ClinVar PMID:15647370
- Pik3r1 (phosphoinositide-3-kinase regulatory subunit 1): ISO from ClinVar PMID:28492532
- Ptpn11 (protein tyrosine phosphatase, non-receptor type 11): ISO from ClinVar PMID:11704759
- Pts (6-pyruvoyl-tetrahydropterin synthase): ISO from ClinVar PMID:17576681
- Pycr1 (pyrroline-5-carboxylate reductase 1): ISO from ClinVar PMID:19576563
- Samd9l (sterile alpha motif domain containing 9-like): ISO from ClinVar PMID:25741868
- Scn2a (sodium channel, voltage-gated, type II, alpha): ISO from ClinVar PMID:18414213
- Scn8a (sodium channel, voltage-gated, type VIII, alpha): ISO from ClinVar PMID:28492532
- Slc20a2 (solute carrier family 20, member 2): ISO from ClinVar PMID:23334463
- Szt2 (SZT2 subunit of KICSTOR complex): ISO from ClinVar PMID:25741868
- Tcf4 (transcription factor 4): ISO from ClinVar PMID:25741868
- Tnfrsf1b (tumor necrosis factor receptor superfamily, member 1b): ISO PMID:21036476
- Tnxb (tenascin XB): ISO from ClinVar PMID:25741868
- Trpv4 (transient receptor potential cation channel, subfamily V, member 4): ISO from ClinVar PMID:15152081
- Wfs1 (wolframin ER transmembrane glycoprotein): ISO PMID:17719176
- Zfyve26 (zinc finger, FYVE domain containing 26): ISO from ClinVar PMID:18394578

Genes annotated directly: ISO from ClinVar (18):
- Cbl (Cbl proto-oncogene)
- Baz2b (bromodomain adjacent to zinc finger domain, 2B)
- Col4a1 (collagen, type IV, alpha 1)
- Nfia (nuclear factor I/A)
- Brwd3 (bromodomain and WD repeat domain containing 3)
- Slc45a1 (solute carrier family 45, member 1)
- Fgfr1 (fibroblast growth factor receptor 1)
- Coq8b (coenzyme Q8B)
- Dscam (DS cell adhesion molecule)
- Shank3 (SH3 and multiple ankyrin repeat domains 3)
- Sptbn4 (spectrin beta, non-erythrocytic 4)
- Fbn1 (fibrillin 1)
- Stag2 (STAG2 cohesin complex component)
- Hcn2 (hyperpolarization-activated, cyclic nucleotide-gated K+ 2)
- Ash1l (ASH1 like histone lysine methyltransferase)
- Srrm2 (serine/arginine repetitive matrix 2)
- Cul4b (cullin 4B)
- Stag1 (STAG1 cohesin complex component)

Disease: Headache
The symptom of PAIN in the cranial region. It may be an isolated benign occurrence or manifestation of a wide variety of HEADACHE DISORDERS.
Identifier: DOID:9000053
Synonyms: Bilateral Headache; Cephalalgia; Cephalgia; Cephalodynia; Cranial Pain; Cranial Pains
Parent terms: is a Pain
